A KEGG organism pathway
Organism: Artibeus jamaicensis (Jamaican fruit-eating bat) (Eukaryotes > Animals > Mammals > Chiroptera)
The steps and any description are KEGG's general ones. This genome's genes are matched to them by orthology.

## Interactions and regulation (reference wiring, genes placed by orthology)
* Key: -> activation, -| inhibition, => induced expression, =| repressed expression, --- binding, -+- dissociation, ..> indirect effect, -/- lost interaction, ... state change.
* GDP --- HRAS group (HRAS, KRAS, NRAS, MRAS, RRAS, RRAS2)
* NF1 -> HRAS group
* HRAS group -> RASSF1; RASSF5; TIAM1; PIK3CA group (PIK3CA, PIK3CB, PIK3CD, PIK3R2, PIK3R3, PIK3R1); AFDN; RAF1; RALGDS; RGL1; RGL2; PLCE1; RIN1; RALBP1
* HRAS group -| BRAP; RAPGEF5
* RASSF5 -> STK4
* RASSF1 -> STK4; TIAM1
* RASSF1 --- RASSF5
* STK4 --- STK4
* TIAM1 -> RAC1 group (RAC1, RAC2, RAC3, 119051762 [RAC1])
* RAC1 group -> PAK1 group (PAK1, PAK2, PAK3, PAK4, PAK5, PAK6); RHOA/119047326 [RHOA]/119059816 [RHOA]
* PIK3CA group -> RAC1 group
* PIK3CA group -> Phosphatidylinositol-3,4,5-trisphosphate
* Phosphatidylinositol-3,4,5-trisphosphate -> TIAM1; AKT2/AKT3/AKT1
* AKT2/AKT3/AKT1 -> IKBKG/CHUK/IKBKB
* AKT2/AKT3/AKT1 -| BAD; RALGAPA2/RALGAPA1/RALGAPB (phosphorylation)
* AKT2/AKT3/AKT1 -| FOXO4
* BAD -| BCL2L1
* IKBKG/CHUK/IKBKB -> NFKB1/RELA
* RALGAPA2/RALGAPA1/RALGAPB -| RALA/RALB/119059209 [RALA]
* RALA/RALB/119059209 [RALA] -> MAPK9/MAPK8/MAPK10; EXOC2; PLD2/PLD1/119039312 [PLD1_2]; RALBP1
* EXOC2 -> TBK1
* TBK1 -> REL
* RALBP1 -> CDC42; RAC1 group
* CDC42 -> MAPK9/MAPK8/MAPK10
* FOXO4 -> FASLG
* RGL2 -> RALA/RALB/119059209 [RALA]
* RGL1 -> RALA/RALB/119059209 [RALA]
* RALGDS -> RALA/RALB/119059209 [RALA]
* RAF1 -> MAP2K1/MAP2K2 (phosphorylation)
* MAP2K1/MAP2K2 -> MAPK3/MAPK1 (phosphorylation)
* MAPK3/MAPK1 -> PLA1A group (PLA1A, PLA2G12B, PLA2G2E, PLA2G2D, PLA2G2A, PLA2G5, PLA2G2C, PLA2G2F, PLA2G10, PLA2G12A, PLA2G1B, PLA2G3, PLA2G4A, PLA2G4B, PLA2G4E, PLA2G4F, PLA2G4D, PLA2G6, 119045505 [PLA2G16]); ELK1; ETS1/ETS2
* RAPGEF5 -> RAP1A/RAP1B/119036470 [RAP1B]
* BRAP -| KSR1/KSR2
* PLCE1 -> Diacylglycerol; D-myo-Inositol 1,4,5-trisphosphate
* Diacylglycerol -> PRKCA/PRKCB/PRKCG
* RALBP1 -> ARF6
* ARF6 -> RAC1/119051762 [RAC1]
* RIN1 -> ABL1/ABL2; RAB5A group (RAB5A, RAB5B, RAB5C, 119050791 [RAB5A])
* RASA1 group (RASA1, RASA2, RASA3, RASA4B, SYNGAP1, RASAL1, RASAL2, RASAL3) -> HRAS group
* EGF group (EGF, TGFA, FGF1, FGF2, FGF18, FGF20, FGF16, FGF3, FGF4, FGF22, FGF10, FGF17, FGF6, FGF9, FGF5, FGF7, FGF8, FGF19, FGF21, FGF23, NGF, BDNF, NTF3, NTF4, INS, IGF1, IGF2, PDGFA, PDGFB, PDGFC, PDGFD, CSF1, KITLG, FLT3LG, VEGFA, VEGFB, PGF, VEGFC, VEGFD, HGF, ANGPT1, ANGPT2, ANGPT4, EFNA1, EFNA2, EFNA5, EFNA3, EFNA4) -> EGFR group (EGFR, FGFR1, FGFR2, FGFR3, FGFR4, NGFR, NTRK1, NTRK2, INSR, IGF1R, PDGFRA, PDGFRB, CSF1R, KIT, FLT3, FLT1, FLT4, KDR, MET, TEK, EPHA2, 119041773 [FLT1])
* EGFR group -> SHC1 group (SHC1, SHC2, SHC3, SHC4)
* SHC1 group --- GRB2
* GRB2 --- GAB1/GAB2; PTPN11
* GRB2 -> SOS1/SOS2
* SOS1/SOS2 -> HRAS group
* 119048495 [TRBV]/119048496 [TRBV] -> 119056005 [ZAP70]
* 119056005 [ZAP70] -> LAT
* LAT -> PLCG1/PLCG2
* PLCG1/PLCG2 -> Diacylglycerol
* Diacylglycerol -> RASGRP1 group (RASGRP1, RASGRP2, RASGRP3, RASGRP4) (indirect effect)
* RASGRP1 group -> HRAS group
* HTR7 -> GNB1 group (GNB1, GNB2, GNB3, GNB4, GNB5, GNG2, GNG3, GNG4, GNG5, GNG7, GNG8, GNG10, GNG11, GNG12, GNG14, GNG13, GNGT1, GNGT2, 119043168 [GNG5], 128628321 [GNG10], 119049544 [GNG12], 119049645 [GNG12])
* HTR7 -> 3',5'-Cyclic AMP; Calcium cation (indirect effect)
* 3',5'-Cyclic AMP -> PRKACA/PRKACB
* PRKACA/PRKACB -> RASGRF1/RASGRF2 (phosphorylation)
* RASGRF1/RASGRF2 -> HRAS group
* GNB1 group -> RASGRF1/RASGRF2
* Calcium cation -> CALM1 group (CALM1, CALML6, CALM3, CALML4, CALML3, CALM2, 119035940 [CALM], 119053333 [CALM], 119056493 [CALM], 119057312 [CALM])
* CALM1 group -> RASGRF1/RASGRF2
* GTP --- HRAS group
* SHOC2 --- HRAS group; RAF1
* SOS1/SOS2 -> HRAS/KRAS/NRAS; MRAS
* MRAS -> RASSF5; PIK3CA group; AFDN; RAPGEF5
* HRAS/KRAS/NRAS -> RASSF5; TIAM1; PIK3CA group; AFDN; RAF1; BRAP; RALGDS; PLCE1; RIN1
* RASGRP1 group -> HRAS/KRAS/NRAS
* RASGRF1 -> HRAS/KRAS/NRAS; MRAS; RRAS
* RRAS -> RASSF5; PIK3CA group; RAF1; RALGDS; PLCE1; RALBP1

## Genes
* PIK3CA (119043036): phosphatidylinositol 4,5-bisphosphate 3-kinase catalytic subunit alpha isoform [K00922; EC 2.7.1.153]
* PIK3CB (119044861): phosphatidylinositol 4,5-bisphosphate 3-kinase catalytic subunit beta isoform isoform X1 [K00922; EC 2.7.1.153]
* PIK3CD (119064089): phosphatidylinositol 4,5-bisphosphate 3-kinase catalytic subunit delta isoform isoform X1 [K00922; EC 2.7.1.153]
* PLA2G12B (119038110): group XIIB secretory phospholipase A2-like protein isoform X1 [K01047; EC 3.1.1.4]
* PLA2G2E (119045373): group IIE secretory phospholipase A2 [K01047; EC 3.1.1.4]
* PLA2G2D (119045393): group IID secretory phospholipase A2 isoform X1 [K01047; EC 3.1.1.4]
* PLA2G2A (119045394): phospholipase A2, membrane associated [K01047; EC 3.1.1.4]
* PLA2G5 (119045395): phospholipase A2 group V [K01047; EC 3.1.1.4]
* PLA2G2C (119045396): putative inactive group IIC secretory phospholipase A2 isoform X1 [K01047; EC 3.1.1.4]
* PLA2G2F (119045409): group IIF secretory phospholipase A2 [K01047; EC 3.1.1.4]
* PLA2G10 (119046270): group 10 secretory phospholipase A2 [K01047; EC 3.1.1.4]
* PLA2G12A (119057353): group XIIA secretory phospholipase A2 [K01047; EC 3.1.1.4]
* PLA2G1B (119057473): phospholipase A2 [K01047; EC 3.1.1.4]
* PLA2G3 (119064915): LOW QUALITY PROTEIN: group 3 secretory phospholipase A2 [K01047; EC 3.1.1.4]
* 119039312: phospholipase D alpha 1 [K01115; EC 3.1.4.4]
* PLD2 (119043204): phospholipase D2 [K01115; EC 3.1.4.4]
* PLD1 (119043442): phospholipase D1 isoform X1 [K01115; EC 3.1.4.4]
* PLCG1 (119063199): 1-phosphatidylinositol 4,5-bisphosphate phosphodiesterase gamma-1 isoform X3 [K01116; EC 3.1.4.11]
* BAD (119045448): bcl2-associated agonist of cell death isoform X1 [K02158]
* 119035940: calmodulin-2/4 [K02183]
* CALM1 (119037894): calmodulin-1 [K02183]
* CALML6 (119050509): calmodulin-like protein 6 [K02183]
* 119053333: calmodulin-2/4 [K02183]
* 119056493: calmodulin-A-like [K02183]
* CALM3 (119056633): calmodulin-3 [K02183]
* CALML4 (119057111): calmodulin-like protein 4 isoform X4 [K02183]
* 119057312: calmodulin-alpha-like [K02183]
* CALML3 (119057735): calmodulin-like protein 3 [K02183]
* CALM2 (119060885): calmodulin-2 [K02183]
* NFKB1 (119057921): nuclear factor NF-kappa-B p105 subunit isoform X1 [K02580]
* NGF (119041752): beta-nerve growth factor [K02582]
* NGFR (119052652): tumor necrosis factor receptor superfamily member 16 [K02583]
* PIK3R2 (119046830): phosphatidylinositol 3-kinase regulatory subunit beta [K02649]
* PIK3R3 (119052227): phosphatidylinositol 3-kinase regulatory subunit gamma isoform X1 [K02649]
* PIK3R1 (119053288): phosphatidylinositol 3-kinase regulatory subunit alpha isoform X1 [K02649]
* PRKCA (119036326): protein kinase C alpha type [K02677; EC 2.7.11.13]
* ETS1 (119041083): C-ets-1 [K02678]
* HRAS (119062206): GTPase HRas isoform X1 [K02833]
* SOS1 (119052051): son of sevenless homolog 1 isoform X1 [K03099]
* SOS2 (119056966): son of sevenless homolog 2 isoform X1 [K03099]
* NTRK1 (119039739): high affinity nerve growth factor receptor [K03176; EC 2.7.10.1]
* HTR7 (119057777): 5-hydroxytryptamine receptor 7 isoform X2 [K04163]
* PRKACA (119049690): cAMP-dependent protein kinase catalytic subunit alpha [K04345; EC 2.7.11.11]
* PRKACB (119062886): cAMP-dependent protein kinase catalytic subunit beta isoform X1 [K04345; EC 2.7.11.11]
* GNG12 (119049326): guanine nucleotide-binding protein G(I)/G(S)/G(O) subunit gamma-12 [K04347]
* 119049544: putative guanine nucleotide-binding protein G(I)/G(S)/G(O) subunit gamma-14 [K04347]
* 119049645: putative guanine nucleotide-binding protein G(I)/G(S)/G(O) subunit gamma-14 [K04347]
* GNG14 (119049646): putative guanine nucleotide-binding protein G(I)/G(S)/G(O) subunit gamma-14 isoform X1 [K04347]
* RASGRF1 (119057246): Ras-specific guanine nucleotide-releasing factor 1 [K04349]
* RASGRP1 (119048185): RAS guanyl-releasing protein 1 [K04350]
* RASA1 (119052750): Ras GTPase-activating protein 1 [K04352]
* RAP1A (119054595): ras-related protein Rap-1A [K04353]
* BDNF (119049902): brain-derived neurotrophic factor [K04355]
* NTF3 (119060567): neurotrophin-3 [K04356]
* EGF (119057431): pro-epidermal growth factor isoform X1 [K04357]
* FGF18 (119036213): fibroblast growth factor 18 [K04358]
* FGF20 (119036918): fibroblast growth factor 20 [K04358]
* FGF16 (119039457): fibroblast growth factor 16 [K04358]
* FGF3 (119041822): fibroblast growth factor 3 [K04358]
* FGF4 (119041829): fibroblast growth factor 4 [K04358]
* FGF22 (119044632): LOW QUALITY PROTEIN: fibroblast growth factor 22 [K04358]
* FGF10 (119049154): fibroblast growth factor 10 [K04358]
* FGF17 (119054793): fibroblast growth factor 17 isoform X1 [K04358]
* FGF6 (119054857): fibroblast growth factor 6 [K04358]
* FGF9 (119056409): fibroblast growth factor 9 [K04358]
* FGF5 (119056920): fibroblast growth factor 5 [K04358]
* FGF7 (119057632): fibroblast growth factor 7 [K04358]
* FGF8 (119059701): fibroblast growth factor 8 isoform X1 [K04358]
* PDGFA (119043762): platelet-derived growth factor subunit A isoform X2 [K04359]
* NTRK2 (119060018): BDNF/NT-3 growth factors receptor isoform X1 [K04360; EC 2.7.10.1]
* EGFR (119057339): epidermal growth factor receptor isoform X1 [K04361; EC 2.7.10.1]
* FGFR1 (119065040): fibroblast growth factor receptor 1 isoform X1 [K04362; EC 2.7.10.1]
* PDGFRA (119054288): platelet-derived growth factor receptor alpha isoform X1 [K04363; EC 2.7.10.1]
* GRB2 (119058521): growth factor receptor-bound protein 2 [K04364]
* RAF1 (119044815): RAF proto-oncogene serine/threonine-protein kinase [K04366; EC 2.7.11.1]
* MAP2K1 (119057101): dual specificity mitogen-activated protein kinase kinase 1 [K04368; EC 2.7.12.2]
* MAP2K2 (119063754): dual specificity mitogen-activated protein kinase kinase 2 [K04369; EC 2.7.12.2]
* MAPK3 (119040930): mitogen-activated protein kinase 3 [K04371; EC 2.7.11.24]
* MAPK1 (119059157): mitogen-activated protein kinase 1 [K04371; EC 2.7.11.24]
* ELK1 (119060124): ETS domain-containing protein Elk-1 [K04375]
* FASLG (119065454): tumor necrosis factor ligand superfamily member 6 [K04389]
* RAC1 (119041500): ras-related C3 botulinum toxin substrate 1 [K04392]
* 119051762: rho-related BTB domain-containing protein 1-like [K04392]
* CDC42 (119042192): cell division control protein 42 homolog isoform X1 [K04393]
* PAK1 (119044299): serine/threonine-protein kinase PAK 1 [K04409; EC 2.7.11.1]
* PAK2 (119050865): serine/threonine-protein kinase PAK 2 [K04410; EC 2.7.11.1]
* STK4 (119063192): serine/threonine-protein kinase 4 [K04411]
* MAPK9 (119042614): mitogen-activated protein kinase 9 isoform X1 [K04440; EC 2.7.11.24]
* MAPK8 (119046845): mitogen-activated protein kinase 8 isoform X1 [K04440; EC 2.7.11.24]
* MAPK10 (119062834): mitogen-activated protein kinase 10 isoform X2 [K04440; EC 2.7.11.24]
* AKT2 (119040479): RAC-beta serine/threonine-protein kinase [K04456; EC 2.7.11.1]
* AKT3 (119053408): RAC-gamma serine/threonine-protein kinase [K04456; EC 2.7.11.1]
* AKT1 (119063115): RAC-alpha serine/threonine-protein kinase [K04456; EC 2.7.11.1]
* CHUK (119064546): inhibitor of nuclear factor kappa-B kinase subunit alpha isoform X1 [K04467; EC 2.7.11.10]
* RHOA (119036699): transforming protein RhoA [K04513]
* 119047326: LOW QUALITY PROTEIN: transforming protein RhoA-like [K04513]
* 119059816: transforming protein RhoA-like [K04513]
* INS (119057541): insulin [K04526]
* INSR (119045329): insulin receptor isoform X1 [K04527; EC 2.7.10.1]
* GNB1 (119050543): guanine nucleotide-binding protein G(I)/G(S)/G(T) subunit beta-1 [K04536]
* GNB2 (119041561): guanine nucleotide-binding protein G(I)/G(S)/G(T) subunit beta-2 [K04537]
* GNB4 (119042999): guanine nucleotide-binding protein subunit beta-4 [K04538]
* GNB5 (119047600): guanine nucleotide-binding protein subunit beta-5 isoform X1 [K04539]
* GNG3 (119045494): guanine nucleotide-binding protein G(I)/G(S)/G(O) subunit gamma-3 [K04540]
* GNG4 (119044222): guanine nucleotide-binding protein G(I)/G(S)/G(O) subunit gamma-4 [K04541]
* 119043168: guanine nucleotide-binding protein G(I)/G(S)/G(O) subunit gamma-5 [K04542]
* GNG5 (119062889): guanine nucleotide-binding protein G(I)/G(S)/G(O) subunit gamma-5 [K04542]
* GNG7 (119063727): guanine nucleotide-binding protein G(I)/G(S)/G(O) subunit gamma-7 [K04543]
* GNG8 (119056651): guanine nucleotide-binding protein G(I)/G(S)/G(O) subunit gamma-8 [K04544]
* GNG10 (119054673): guanine nucleotide-binding protein G(I)/G(S)/G(O) subunit gamma-10 [K04545]
* 128628321: guanine nucleotide-binding protein G(I)/G(S)/G(O) subunit gamma-10 [K04545]
* GNG11 (119047352): guanine nucleotide-binding protein G(I)/G(S)/G(O) subunit gamma-11 [K04546]
* GNG13 (119058263): guanine nucleotide-binding protein G(I)/G(S)/G(O) subunit gamma-13 isoform X2 [K04547]
* GNGT1 (119047351): guanine nucleotide-binding protein G(T) subunit gamma-T1 [K04548]
* GNGT2 (119052611): guanine nucleotide-binding protein G(I)/G(S)/G(O) subunit gamma-T2 [K04549]
* BCL2L1 (119047720): bcl-2-like protein 1 [K04570]
* RELA (119050282): transcription factor p65 [K04735]
* IGF1R (119049802): insulin-like growth factor 1 receptor isoform X1 [K05087; EC 2.7.10.1]
* PDGFRB (119061365): platelet-derived growth factor receptor beta isoform X2 [K05089; EC 2.7.10.1]
* CSF1R (119061405): macrophage colony-stimulating factor 1 receptor isoform X1 [K05090; EC 2.7.10.1]
* KIT (119054285): mast/stem cell growth factor receptor Kit isoform X1 [K05091; EC 2.7.10.1]
* FLT3 (119064963): receptor-type tyrosine-protein kinase FLT3 [K05092; EC 2.7.10.1]
* FGFR2 (119063507): fibroblast growth factor receptor 2 isoform X3 [K05093; EC 2.7.10.1]
* FGFR3 (119035526): fibroblast growth factor receptor 3 isoform X1 [K05094; EC 2.7.10.1]
* FGFR4 (119035149): fibroblast growth factor receptor 4 isoform X1 [K05095; EC 2.7.10.1]
* 119041773: vascular endothelial growth factor receptor kdr-like [K05096; EC 2.7.10.1]
* FLT1 (119064949): vascular endothelial growth factor receptor 1 [K05096; EC 2.7.10.1]
* FLT4 (119042619): vascular endothelial growth factor receptor 3 isoform X2 [K05097; EC 2.7.10.1]
* KDR (119044890): vascular endothelial growth factor receptor 2 [K05098; EC 2.7.10.1]
* MET (119038260): hepatocyte growth factor receptor isoform X1 [K05099; EC 2.7.10.1]
* EPHA2 (119049953): ephrin type-A receptor 2 isoform X1 [K05103; EC 2.7.10.1]
* TEK (119046176): angiopoietin-1 receptor [K05121; EC 2.7.10.1]
* GRIN1 (119036136): glutamate receptor ionotropic, NMDA 1 isoform X1 [K05208]
* GRIN2A (119041361): glutamate receptor ionotropic, NMDA 2A isoform X1 [K05209]
* GRIN2B (119042816): glutamate receptor ionotropic, NMDA 2B [K05210]
* TBK1 (119045546): serine/threonine-protein kinase TBK1 [K05410; EC 2.7.11.10]
* VEGFA (119055590): vascular endothelial growth factor A [K05448]
* VEGFC (119050320): vascular endothelial growth factor C isoform X1 [K05449]
* VEGFD (119058362): vascular endothelial growth factor D isoform X1 [K05449]
* PDGFC (119034635): platelet-derived growth factor C [K05450]
* PDGFD (119046553): platelet-derived growth factor D isoform X1 [K05450]
* CSF1 (119054540): macrophage colony-stimulating factor 1 isoform X1 [K05453]
* FLT3LG (119046007): fms-related tyrosine kinase 3 ligand isoform X1 [K05454]
* IGF1 (119060308): insulin-like growth factor I isoform X6 [K05459]
* HGF (119044937): hepatocyte growth factor isoform X1 [K05460]
* KITLG (119036386): kit ligand isoform X1 [K05461]
* EFNA1 (119039785): ephrin-A1 isoform X1 [K05462]
* EFNA2 (119044163): ephrin-A2 isoform X1 [K05462]
* EFNA5 (119044339): ephrin-A5 isoform X1 [K05462]
* EFNA3 (119061805): ephrin-A3 isoform X1 [K05462]
* EFNA4 (119061821): ephrin-A4 isoform X1 [K05462]
* ANGPT1 (119054343): angiopoietin-1 [K05465]
* ANGPT2 (119040807): angiopoietin-2 isoform X1 [K05466]
* ANGPT4 (119047700): angiopoietin-4 [K05467]
* AFDN (119034921): afadin [K05702]
* TIAM1 (119061032): rho guanine nucleotide exchange factor TIAM1 isoform X1 [K05731]
* PAK3 (119040297): serine/threonine-protein kinase PAK 3 isoform X1 [K05733; EC 2.7.11.1]
* PAK3 (119041116): serine/threonine-protein kinase PAK 3 [K05733; EC 2.7.11.1]
* PAK4 (119040181): serine/threonine-protein kinase PAK 4 isoform X1 [K05734; EC 2.7.11.1]
* PAK6 (119061312): serine/threonine-protein kinase PAK 6 [K05735; EC 2.7.11.1]
* PAK5 (119042688): serine/threonine-protein kinase PAK 5 [K05736; EC 2.7.11.1]
* PLCG2 (119047103): 1-phosphatidylinositol 4,5-bisphosphate phosphodiesterase gamma-2 [K05859; EC 3.1.4.11]
* PLCE1 (119047563): 1-phosphatidylinositol 4,5-bisphosphate phosphodiesterase epsilon-1 isoform X1 [K05860; EC 3.1.4.11]
* SHC1 (119061761): SHC-transforming protein 1 isoform X1 [K06279]
* ABL1 (119059032): tyrosine-protein kinase ABL1 isoform X1 [K06619; EC 2.7.10.2]
* IKBKB (119047140): inhibitor of nuclear factor kappa-B kinase subunit beta isoform X1 [K07209; EC 2.7.11.10]
* IKBKG (119053789): NF-kappa-B essential modulator isoform X1 [K07210]
* PTPN11 (119040448): tyrosine-protein phosphatase non-receptor type 11 isoform X1 [K07293; EC 3.1.3.48]
* 119056005: tyrosine-protein kinase ZAP-70 [K07360; EC 2.7.10.2]
* LAT (119045357): linker for activation of T-cells family member 1 isoform X1 [K07362]
* GNB3 (119060292): guanine nucleotide-binding protein G(I)/G(S)/G(T) subunit beta-3 [K07825]
* GNG2 (119056979): guanine nucleotide-binding protein G(I)/G(S)/G(O) subunit gamma-2 [K07826]
* KRAS (119048987): GTPase KRas isoform X1 [K07827]
* NRAS (119041711): GTPase NRas [K07828]
* RRAS (119046000): ras-related protein R-Ras [K07829]
* RRAS2 (119053055): ras-related protein R-Ras2 [K07830]
* MRAS (119044865): ras-related protein M-Ras isoform X1 [K07831]
* RALA (119055899): ras-related protein Ral-A [K07834]
* 119059209: ras-related protein Ral-A-like [K07834]
* RALB (119050079): ras-related protein Ral-B [K07835]
* 119036470: ras-related protein Rap-1b-like [K07836]
* RAP1B (119042914): ras-related protein Rap-1b [K07836]
* RAC2 (119060271): ras-related C3 botulinum toxin substrate 2 [K07860]
* RAC3 (119058595): ras-related C3 botulinum toxin substrate 3 isoform X1 [K07861]
* RAB5A (119048325): ras-related protein Rab-5A [K07887]
* 119050791: ras-related protein Rab-5A-like [K07887]
* RAB5B (119048547): ras-related protein Rab-5B [K07888]
* RAB5C (119037516): ras-related protein Rab-5C [K07889]
* ARF6 (119057048): ADP-ribosylation factor 6 [K07941]
* RASSF5 (119056814): Ras association domain-containing protein 5 [K08015]
* RAPGEF5 (119042547): Rap guanine nucleotide exchange factor 5 [K08019]
* NF1 (119050476): neurofibromin 1 [K08052]
* RASA2 (119044847): Ras GTPase-activating protein 2 [K08053]
* GAB2 (119044286): GRB2-associated-binding protein 2 [K08091]
* RALGDS (119036094): ral guanine nucleotide dissociation stimulator [K08732]
* RALBP1 (119055809): RalA-binding protein 1 [K08773]
* TGFA (119035804): protransforming growth factor alpha [K08774]
* ABL2 (119049579): tyrosine-protein kinase ABL2 isoform X1 [K08887; EC 2.7.10.2]
* REL (119062761): c-Rel proto-oncogene protein [K09254]
* GAB1 (119061711): GRB2-associated-binding protein 1 [K09593]
* RASSF1 (119036632): Ras association domain-containing protein 1 [K09850]
* BRAP (119040454): BRCA1-associated protein [K10632; EC 2.3.2.27]
* 119048495: T-cell receptor beta chain V region [K10785]
* 119048496: T-cell receptor beta chain V region [K10785]
* RASGRF2 (119059595): Ras-specific guanine nucleotide-releasing factor 2 [K12326]
* FOXO4 (119035389): forkhead box protein O4 [K12358]
* RASGRP2 (119050243): RAS guanyl-releasing protein 2 [K12361]
* RASGRP3 (119050336): RAS guanyl-releasing protein 3 [K12362]
* RASGRP4 (119046726): RAS guanyl-releasing protein 4 [K12363]
* RASA3 (119034598): Ras GTPase-activating protein 3 [K12380]
* NTF4 (119045988): neurotrophin-4 [K12457]
* PLA1A (119059197): phosphatidylserine sn-1 acylhydrolase [K13618; EC 3.1.1.111]
* IGF2 (119057543): insulin-like growth factor II isoform X1 [K13769]
* KSR1 (119049895): kinase suppressor of Ras 1 isoform X1 [K14958]
* PLA2G4A (119059728): cytosolic phospholipase A2 [K16342; EC 3.1.1.4]
* PLA2G4B (119061268): cytosolic phospholipase A2 beta isoform X2 [K16342; EC 3.1.1.4]
* PLA2G4E (119061284): cytosolic phospholipase A2 epsilon [K16342; EC 3.1.1.4]
* PLA2G4F (119061309): cytosolic phospholipase A2 zeta [K16342; EC 3.1.1.4]
* PLA2G4D (119061310): cytosolic phospholipase A2 delta isoform X1 [K16342; EC 3.1.1.4]
* PLA2G6 (119060262): calcium-independent phospholipase A2 [K16343; EC 3.1.1.4]
* 119045505: phospholipase A and acyltransferase 3 isoform X3 [K16817; EC 3.1.1.32, 3.1.1.4]
* VEGFB (119045456): vascular endothelial growth factor B isoform X3 [K16858]
* PGF (119035599): placenta growth factor isoform X1 [K16859]
* PDGFB (119060441): platelet-derived growth factor subunit B [K17386]
* SHC2 (119044619): SHC-transforming protein 2 [K17447]
* SHC3 (119040940): SHC-transforming protein 3 [K17448]
* SHC4 (119057612): SHC-transforming protein 4 isoform X1 [K17449]
* RASA4B (119044703): Ras GTPase-activating protein 4 [K17630]
* SYNGAP1 (119041204): Ras/Rap GTPase-activating protein SynGAP [K17631]
* RASAL1 (119040462): RAS protein activator-like 1 [K17632]
* RASAL2 (119049574): RAS protein activator-like 2 [K17633]
* RASAL3 (119046764): RAS protein activator-like 3 [K17634]
* RGL1 (119049623): ral guanine nucleotide dissociation stimulator-like 1 [K17635]
* RGL2 (119041192): ral guanine nucleotide dissociation stimulator-like 2 [K17636]
* EXOC2 (119047275): exocyst complex component 2 [K17637]
* RIN1 (119041848): Ras and Rab interactor 1 [K17638]
* FGF1 (119046588): fibroblast growth factor 1 isoform X1 [K18496]
* FGF2 (119037695): LOW QUALITY PROTEIN: fibroblast growth factor 2 [K18497]
* KSR2 (119057451): kinase suppressor of Ras 2 [K18529; EC 2.7.11.1]
* SHOC2 (119064035): leucine-rich repeat protein SHOC2 [K19613]
* PRKCB (119043241): protein kinase C beta type isoform X1 [K19662; EC 2.7.11.13]
* PRKCG (119036009): protein kinase C gamma type [K19663; EC 2.7.11.13]
* ETS2 (119048831): C-ets-2 [K21932]
* FGF23 (119054853): fibroblast growth factor 23 [K22428]
* FGF21 (119058291): fibroblast growth factor 21 [K22429]
* FGF19 (119041821): fibroblast growth factor 19 [K22603]
* RALGAPA2 (119050203): Ral GTPase-activating protein subunit alpha [K25768]
* RALGAPA1 (119062914): Ral GTPase-activating protein subunit alpha [K25768]
* RALGAPB (119063374): Ral GTPase-activating protein subunit beta [K25769]

This pathway is Ras signaling pathway - Artibeus jamaicensis (Jamaican fruit-eating bat).
KEGG pathway ajm04014
Class: Environmental Information Processing > Signal transduction
